Organism: Oryza brachyantha
Source: MapMan bin assignment (PLAZA 5.0)

CPN60 chaperonin heterodimer (5):
- LOC102704609 (ruBisCO large subunit-binding protein subunit alpha, chloroplastic)
- LOC102705634 (ruBisCO large subunit-binding protein subunit beta, chloroplastic)
- LOC102708151 (ruBisCO large subunit-binding protein subunit beta, chloroplastic-like)
- LOC102711098 (ruBisCO large subunit-binding protein subunit alpha-like)
- LOC102716954 (ruBisCO large subunit-binding protein subunit alpha)

Auxiliary co-chaperone (3):
LOC102700177, LOC102707318, OB02G41660

Auxiliary co-chaperone (1):
- OB10G26050

Factor (3):
- OB03G45160
- LOC102709481 (chaperonin-like RBCX protein 1, chloroplastic)
- OB07G25020

Factor (1):
OB03G10070

Factor (1):
- OB06G21540

MapMan bin: Photosynthesis > calvin cycle > ribulose-1,5-bisphosphat carboxylase/oxygenase (RuBisCo) activity > RuBisCo assembly
Identifier: 1.2.1.2
Parent bin: Photosynthesis > calvin cycle > ribulose-1,5-bisphosphat carboxylase/oxygenase (RuBisCo) activity
Child terms with annotated genes: Photosynthesis > calvin cycle > ribulose-1,5-bisphosphat carboxylase/oxygenase (RuBisCo) activity > RuBisCo assembly > CPN60 chaperonin heterodimer (5); Photosynthesis > calvin cycle > ribulose-1,5-bisphosphat carboxylase/oxygenase (RuBisCo) activity > RuBisCo assembly > auxiliary co-chaperone (CPN20) (3); Photosynthesis > calvin cycle > ribulose-1,5-bisphosphat carboxylase/oxygenase (RuBisCo) activity > RuBisCo assembly > auxiliary co-chaperone (CPN10) (1); Photosynthesis > calvin cycle > ribulose-1,5-bisphosphat carboxylase/oxygenase (RuBisCo) activity > RuBisCo assembly > assembly factor (RbcX) (3); Photosynthesis > calvin cycle > ribulose-1,5-bisphosphat carboxylase/oxygenase (RuBisCo) activity > RuBisCo assembly > assembly factor (RAF2) (1); Photosynthesis > calvin cycle > ribulose-1,5-bisphosphat carboxylase/oxygenase (RuBisCo) activity > RuBisCo assembly > assembly factor (BSD2) (1)
